One subsystem of KBase model GCF_000195085.1, a genome-scale metabolic model of Candidatus Pelagibacter sp. IMCC9063: 11 reactions and 12 genes.
The model file names no subsystems; reactions are grouped by the subsystem or pathway that their identifiers have in BiGG, VMH, KEGG or MetaCyc, so a group may be only a fragment of its pathway.

- CDP-glucose => H2O + CDP-4-dehydro-6-deoxy-D-glucose in the cytosol. CDPglucose 4,6-hydro-lyase (EC 4.2.1.45), encoded by SAR11G3_RS00365. KEGG R02426.
- NADP + UDP-MurNAc <=> NADPH + H+ + UDP-N-acetylglucosamine enolpyruvate in the cytosol. UDP-N-acetylmuramate:NADP+ oxidoreductase (EC 1.1.1.158, 1.3.1.98), encoded by SAR11G3_RS03570. KEGG R03192.
- UDP-N-acetylglucosamine + Phosphoenolpyruvate <=> Phosphate + UDP-N-acetylglucosamine enolpyruvate in the cytosol. Phosphoenolpyruvate:UDP-N-acetyl-D-glucosamine 1-carboxyvinyl-transferase (EC 2.5.1.7), encoded by SAR11G3_RS02950. KEGG R00660.
- Acetyl-CoA + D-Glucosamine1-phosphate => CoA + H+ + N-Acetyl-D-glucosamine1-phosphate in the cytosol. Acetyl-CoA:D-glucosamine-1-phosphate N-acetyltransferase (EC 2.3.1.157), encoded by SAR11G3_RS06040 and SAR11G3_RS06035. KEGG R05332.
- UTP + N-Acetyl-D-glucosamine1-phosphate <=> PPi + UDP-N-acetylglucosamine in the cytosol. UTP:N-acetyl-alpha-D-glucosamine-1-phosphate uridylyltransferase (EC 2.7.7.23), encoded by SAR11G3_RS06040 and SAR11G3_RS06035. KEGG R00416.
- H2O + UDP-N-acetylglucosamine => UDP + N-Acetyl-D-mannosamine in the cytosol. UDP-N-acetyl-D-glucosamine 2-epimerase (EC 3.2.1.183, 5.1.3.14), encoded by SAR11G3_RS00520. KEGG R00414.
- H2O + Phosphoenolpyruvate + N-Acetyl-D-mannosamine => Phosphate + Neu5Ac in the cytosol. phosphoenolpyruvate:N-acetyl-D-mannosamine C-(1-carboxyvinyl)transferase (phosphate-hydrolysing, 2-carboxy-2-oxoethyl-forming) (EC 2.5.1.56, 4.1.3.19), encoded by SAR11G3_RS00525. KEGG R01804.
- CTP + Neu5Ac => PPi + H+ + CMP-N-acetylneuraminate in the cytosol. CTP:N-acetylneuraminate cytidylyltransferase (EC 2.7.7.43), encoded by SAR11G3_RS00450. KEGG R01117.
- UDP-N-acetylglucosamine <=> UDP-N-acetyl-D-galactosamine in the cytosol. UDP-N-acetyl-D-glucosamine 4-epimerase (EC 5.1.3.2, 5.1.3.7), encoded by SAR11G3_RS00145 and SAR11G3_RS00360 and SAR11G3_RS00540. KEGG R00418.
- UDP-N-acetylglucosamine <=> UDP-N-acetyl-D-mannosamine in the cytosol. UDP-N-acetyl-D-glucosamine 2-epimerase (EC 5.1.3.14), encoded by SAR11G3_RS00520. KEGG R00420.
- D-Glucosamine1-phosphate <=> D-Glucosamine phosphate in the cytosol. D-Glucosamine 1-phosphate 1,6-phosphomutase (EC 5.4.2.10), encoded by SAR11G3_RS06700. KEGG R02060.

Subsystem: Amino sugar and nucleotide sugar metabolism